A KEGG organism pathway
Organism: Alcanivorax sp. ALC70 (Prokaryotes > Bacteria > other Gammaproteobacteria > Alcanivorax)
The steps and any description are KEGG's general ones. This genome's genes are matched to them by orthology.

Genes:
  ASALC70_00232: Peptidyl-prolyl cis-trans isomerase cyp18 [K03767; EC 5.2.1.8]

Name of this pathway: Viral life cycle - HIV-1 - Alcanivorax sp. ALC70
KEGG pathway alca03250
Class: Genetic Information Processing > Information processing in viruses
